# Porphyrin metabolism - Clavibacter californiensis
KEGG pathway ccaf00860
Organism: Clavibacter californiensis (Prokaryotes > Bacteria > Actinomycetota > Clavibacter)
The steps and any description are KEGG's general ones. This genome's genes are matched to them by orthology.
Only part of this genome's gene assignments is listed here.
Class: Metabolism > Metabolism of cofactors and vitamins

Porphyrins are a group of chemical compounds with the backbone ring structure consisting of four linked pyrrole units. Metal complexes of porphyrins, as well as those of corrinoids with the one-carbon shorter ring structure, play important biological roles. They include iron-containing heme, magnesium-containing chlorophyll, nickel-containing coenzyme F430 and cobalt-containing cobamide (such as vitamin B12 coenzyme) as shown in this map.

## Heme biosynthesis, plants and bacteria, glutamate => heme (module M00121, partly present)
1. L-Glutamate => L-Glutamyl-tRNA(Glu). tRNA(Glu) + L-Glutamate + ATP <=> L-Glutamyl-tRNA(Glu) + Diphosphate + AMP (R05578, EC 6.1.1.17). Catalysed by glutamyl-tRNA synthetase: gltX (FGD68_07640).
2. L-Glutamyl-tRNA(Glu) => (S)-4-Amino-5-oxopentanoate. L-Glutamyl-tRNA(Glu) + NADPH + H+ <=> (S)-4-Amino-5-oxopentanoate + tRNA(Glu) + NADP+ (R04109, EC 1.2.1.70). Catalysed by glutamyl-tRNA reductase: FGD68_05020.
3. (S)-4-Amino-5-oxopentanoate => 5-Aminolevulinate. 5-Aminolevulinate <=> (S)-4-Amino-5-oxopentanoate (R02272, EC 5.4.3.8). Catalysed by glutamate-1-semialdehyde 2,1-aminomutase: FGD68_05085.
4. 5-Aminolevulinate => Porphobilinogen. 2 5-Aminolevulinate <=> Porphobilinogen + 2 H2O (R00036, EC 4.2.1.24). Catalysed by porphobilinogen synthase: hemB (FGD68_05080).
5. Porphobilinogen => Hydroxymethylbilane. 4 Porphobilinogen + H2O <=> Hydroxymethylbilane + 4 Ammonia (R00084, EC 2.5.1.61). Catalysed by hydroxymethylbilane synthase: hemC (FGD68_05070).
6. Hydroxymethylbilane => Uroporphyrinogen III. Hydroxymethylbilane <=> Uroporphyrinogen III + H2O (R03165, EC 4.2.1.75). Catalysed by uroporphyrinogen-III synthase: FGD68_05075, FGD68_08255.
7. Uroporphyrinogen III => Coproporphyrinogen III. Uroporphyrinogen III <=> Coproporphyrinogen III + 4 CO2 (R03197, EC 4.1.1.37). Catalysed by uroporphyrinogen decarboxylase: hemE (FGD68_05025).
8. Coproporphyrinogen III => Protoporphyrinogen IX. Reaction R03220 or R06895.
9. Protoporphyrinogen IX => Protoporphyrin. Protoporphyrinogen IX + 3 Oxygen <=> Protoporphyrin + 3 Hydrogen peroxide (R03222, EC 1.3.3.4). Catalysed by protoporphyrinogen/coproporphyrinogen III oxidase: hemG (FGD68_05030).
10. Protoporphyrin => Heme. Protoporphyrin + Fe2+ <=> Heme + 2 H+ (R00310, EC 4.98.1.1). Catalysed by protoporphyrin/coproporphyrin ferrochelatase: FGD68_05065.

## Heme biosynthesis, bacteria, glutamyl-tRNA => coproporphyrin III => heme (module M00926, partly present)
1. L-Glutamyl-tRNA(Glu) => (S)-4-Amino-5-oxopentanoate. Reaction R04109 (FGD68_05020), as in step 2 of module M00121.
2. (S)-4-Amino-5-oxopentanoate => 5-Aminolevulinate. Reaction R02272 (FGD68_05085), as in step 3 of module M00121.
3. 5-Aminolevulinate => Porphobilinogen. Reaction R00036 (hemB), as in step 4 of module M00121.
4. Porphobilinogen => Hydroxymethylbilane. Reaction R00084 (hemC), as in step 5 of module M00121.
5. Hydroxymethylbilane => Uroporphyrinogen III. Reaction R03165 (FGD68_05075, FGD68_08255), as in step 6 of module M00121.
6. Uroporphyrinogen III => Coproporphyrinogen III. Reaction R03197 (hemE), as in step 7 of module M00121.
7. Coproporphyrinogen III => Coproporphyrin III. Coproporphyrinogen III + 3 Oxygen <=> Coproporphyrin III + 3 Hydrogen peroxide (R04178, EC 1.3.3.15). Catalysed by protoporphyrinogen/coproporphyrinogen III oxidase: hemG.
8. Coproporphyrin III => Fe-coproporphyrin III. Fe-coproporphyrin III + 2 H+ <=> Coproporphyrin III + Fe2+ (R11329, EC 4.99.1.9). Catalysed by protoporphyrin/coproporphyrin ferrochelatase: FGD68_05065.
9. Fe-coproporphyrin III => Heme. Reaction R11522.

## Further reactions
Uroporphyrinogen III => Precorrin 2. 2 S-Adenosyl-L-methionine + Uroporphyrinogen III <=> 2 S-Adenosyl-L-homocysteine + Precorrin 2 (R03194, EC 2.1.1.107). Catalysed by uroporphyrin-III C-methyltransferase: cobA (FGD68_08260).
Uroporphyrinogen I => Coproporphyrinogen I. Uroporphyrinogen I <=> Coproporphyrinogen I + 4 CO2 (R04972, EC 4.1.1.37). Catalysed by uroporphyrinogen decarboxylase: hemE.
Heme => Heme O. Heme + H2O + trans,trans-Farnesyl diphosphate <=> Heme O + Diphosphate (R07411, EC 2.5.1.141). Catalysed by heme o synthase: FGD68_11095.
Heme O => Heme A. Heme O + H2O + 2 Acceptor <=> Heme A + 2 Reduced acceptor (R07412, EC 1.17.99.9). Catalysed by heme a synthase: FGD68_11090.
Heme => Biliverdin + Fe2+. Heme + 6 Reduced ferredoxin + 3 Oxygen + 6 H+ <=> Biliverdin + Fe2+ + CO + 6 Oxidized ferredoxin + 3 H2O (R11579, EC 1.14.15.20). Catalysed by heme oxygenase (biliverdin-producing, ferredoxin): FGD68_05095.
